EMBL GEMs Bosea lupini LMG 26383 CCUG 61248 R 45681: Other Amino Acid Metabolism
Organism: Bosea lupini LMG 26383 CCUG 61248 R 45681
3 reactions and 7 genes.
The model file names no subsystems; reactions are grouped by the subsystem or pathway that their identifiers have in BiGG, VMH, KEGG or MetaCyc, so a group may be only a fragment of its pathway.

- Choline + NAD+ → Betaine aldehyde + H+ + NADH in the cytosol. Choline dehydrogenase (EC 1.1.1.1), encoded by WP_091840715.1 or WP_091841437.1 or WP_091842130.1.
- D-Alanine + H2O + O2 → Hydrogen peroxide + Ammonium + Pyruvate in the cytosol. D amino acid oxidase (EC 1.4.3.3), encoded by WP_091832238.1.
- L-Alanine + Reduced glutathione → Cys-Gly + 5 L Glutamyl L alanine in the cytosol. G glutamyltransferase (EC 2.3.2.2), encoded by WP_091833049.1 or (WP_091833106.1 and WP_091843170.1).